MapMan bin: Multi-process regulation > circadian clock system > evening element regulation > Evening Complex (EC)
Species: Tarenaya hassleriana
Database: MapMan bin assignment (PLAZA 5.0)
Identifier: 27.1.6.3
Parent bin: Multi-process regulation > circadian clock system > evening element regulation
Child terms with annotated genes: Multi-process regulation > circadian clock system > evening element regulation > Evening Complex (EC) > component LUX (2); Multi-process regulation > circadian clock system > evening element regulation > Evening Complex (EC) > component ELF3 (5); Multi-process regulation > circadian clock system > evening element regulation > Evening Complex (EC) > component ELF4 (6)

Multi-process regulation > circadian clock system > evening element regulation > Evening Complex (EC) > component LUX (2):
THA.LOC104814884, THA.LOC104810761

Multi-process regulation > circadian clock system > evening element regulation > Evening Complex (EC) > component ELF3 (5):
- THA.LOC104810626
- THA.LOC104811256
- THA.LOC104817941
- THA.LOC104803800
- THA.LOC104803738

Multi-process regulation > circadian clock system > evening element regulation > Evening Complex (EC) > component ELF4 (6):
- THA.LOC104824312
- THA.LOC104815325
- THA.LOC104812244
- THA.LOC104810087
- THA.LOC104800737
- THA.LOC104813955
